4 hydroxyphenylacetate catabolism in Bartonella washoensis Sb944nv
Subsystem of EMBL GEMs Bartonella washoensis Sb944nv, a genome-scale metabolic model of Bartonella washoensis Sb944nv. It holds 6 reactions and 2 genes.
The model file names no subsystems; reactions are grouped by the subsystem or pathway that their identifiers have in BiGG, VMH, KEGG or MetaCyc, so a group may be only a fragment of its pathway.

1. 4 hydroxyphenylacetate 3 monooxygenase FADH2, EC 1.14.14.9
   Flavin adenine dinucleotide reduced + O2 + 4-Hydroxyphenylacetate -> Flavin adenine dinucleotide oxidized + H2O + 3-4-Dihydroxyphenylacetate  (cytosol)
   Genes: WP_006923614.1

2. 3 4 dihydroxyphenylacetate 2 3 dioxygenase, EC 1.13.11.15
   O2 + 3-4-Dihydroxyphenylacetate -> H+ + 2-Hydroxy-5-carboxymethylmuconate-Semialdehyde  (cytosol)

3. 4 hydroxyphenylacetate 3 monooxygenase nadh, EC 1.14.14.9
   H+ + Nicotinamide adenine dinucleotide - reduced + O2 + 4-Hydroxyphenylacetate -> H2O + Nicotinamide adenine dinucleotide + 3-4-Dihydroxyphenylacetate  (cytosol)
   Genes: WP_006923614.1

4. 5 carboxy 2 oxohept 3 enedioate decarboxylation
   H+ + 5-Carboxy-2-oxohept-3-enedioate -> CO2 + 2-Hydroxyhepta-2-4-dienedioate  (cytosol)
   Genes: WP_006923364.1

5. 2hh24dd hydratase
   H2O + 2-Hydroxyhepta-2-4-dienedioate -> 4-Hydroxy-2-ketopimelate  (cytosol)

6. 4h2kpi Lyase, EC 4.1.2.52
   4-Hydroxy-2-ketopimelate -> Pyruvate + Succinic semialdehyde  (cytosol)

Genes: WP_006923614.1, WP_006923364.1